EMBL GEMs Myroides guanonis DSM 26542: Oxidative Phosphorylation
Organism: Myroides guanonis DSM 26542
10 reactions and 12 genes.
The model file names no subsystems; reactions are grouped by the subsystem or pathway that their identifiers have in BiGG, VMH, KEGG or MetaCyc, so a group may be only a fragment of its pathway.

1. Glucose dehydrogenase (ubiquinone-8 as acceptor) (periplasm)
   Ubiquinone-8 [cytosol] + D-Glucose [periplasm] + H2O [periplasm] => Ubiquinol-8 [cytosol] + D-Gluconate [periplasm] + H+ [periplasm]
   Genes: WP_090679417.1

2. NADH dehydrogenase (menaquinone-8 & 0 protons)
   H+ + Menaquinone 8 + Nicotinamide adenine dinucleotide - reduced => Menaquinol 8 + Nicotinamide adenine dinucleotide  (cytosol)
   Genes: WP_090677779.1

3. NADH dehydrogenase (ubiquinone-8 )
   H+ + Nicotinamide adenine dinucleotide - reduced + Ubiquinone-8 => Nicotinamide adenine dinucleotide + Ubiquinol-8  (cytosol)
   Genes: WP_090677779.1

4. NADPH Quinone Reductase (Ubiquinone-8)
   H+ + Nicotinamide adenine dinucleotide phosphate - reduced + Ubiquinone-8 => Nicotinamide adenine dinucleotide phosphate + Ubiquinol-8  (cytosol)
   Genes: WP_090678660.1

5. NADPH Quinone Reductase (Menaquinone-8)
   H+ + Menaquinone 8 + Nicotinamide adenine dinucleotide phosphate - reduced => Menaquinol 8 + Nicotinamide adenine dinucleotide phosphate  (cytosol)
   Genes: WP_090678660.1

6. Nitrite Reductase (NADH), EC 1.7.1.4
   5 H+ + 3 Nicotinamide adenine dinucleotide - reduced + Nitrite => 2 H2O + 3 Nicotinamide adenine dinucleotide + Ammonium  (cytosol)

7. Thioredoxin reductase (NADPH), EC 1.8.1.9
   H+ + Nicotinamide adenine dinucleotide phosphate - reduced + Oxidized thioredoxin => Nicotinamide adenine dinucleotide phosphate + Reduced thioredoxin  (cytosol)
   Genes: WP_090677514.1 or WP_090678293.1 or WP_090678429.1 or WP_090679563.1 or WP_090679857.1 or (WP_090678108.1 and WP_090678429.1) or (WP_090678429.1 and WP_090679465.1) or (WP_090678429.1 and WP_090679543.1) or (WP_090678429.1 and WP_090679857.1) or (WP_090678429.1 and WP_090680197.1)

8. NADH dehydrogenase (demethylmenaquinone-8 & 0 protons)
   2-Demethylmenaquinone 8 + H+ + Nicotinamide adenine dinucleotide - reduced => 2-Demethylmenaquinol 8 + Nicotinamide adenine dinucleotide  (cytosol)
   Genes: WP_090677779.1

9. Trimethylamine N-oxide reductase (demethylmenaquinol 8)
   2-Demethylmenaquinol 8 [cytosol] + H+ [extracellular space] + Trimethylamine N-oxide [extracellular space] => 2-Demethylmenaquinone 8 [cytosol] + H2O [extracellular space] + Trimethylamine [extracellular space]

10. NADPH Quinone Reductase (2-Demethylmenaquinone-8)
   2-Demethylmenaquinone 8 + H+ + Nicotinamide adenine dinucleotide phosphate - reduced => 2-Demethylmenaquinol 8 + Nicotinamide adenine dinucleotide phosphate  (cytosol)
   Genes: WP_090678660.1

Genes: WP_090679417.1, WP_090677779.1, WP_090678660.1, WP_090677514.1, WP_090678293.1, WP_090678429.1, WP_090679563.1, WP_090679857.1, WP_090678108.1, WP_090679465.1, WP_090679543.1, WP_090680197.1